Organism: Brassica rapa FPsc
Source: Brapa_FPscCyc table of 20180702 (computationally predicted pathway/genome database)

Steps:
1. 3-(4-hydroxyphenyl)pyruvate + dioxygen => CO2 + homogentisate (EC 1.13.11.27)
   enzyme: 4-hydroxyphenylpyruvate dioxygenase, encoded by Brara.I05404, Brara.J00452
2. H+ + homogentisate + phytyl diphosphate => 2-methyl-6-phytyl-1,4-benzoquinol + CO2 + diphosphate (EC 2.5.1.115)
   enzyme: homogentisate phytyltransferase, encoded by Brara.G00143
3. S-adenosyl-L-methionine + 2-methyl-6-phytyl-1,4-benzoquinol => H+ + 2,3-dimethyl-6-phytyl-1,4-benzoquinol + S-adenosyl-L-homocysteine (EC 2.1.1.295)
   enzyme: 2-methyl-6-phytyl-1,4-benzoquinone methyltransferase, encoded by Brara.G01997
4. 2,3-dimethyl-6-phytyl-1,4-benzoquinol => γ-tocopherol (EC 5.5.1.24)
   enzyme: γ-tocopherol cyclase, encoded by Brara.K00688
5. S-adenosyl-L-methionine + γ-tocopherol => H+ + S-adenosyl-L-homocysteine + α-tocopherol (EC 2.1.1.95)
   enzyme: γ-tocopherol methyltransferase, encoded by Brara.B01603, Brara.B02572, Brara.E00994
6. 2-methyl-6-phytyl-1,4-benzoquinol => δ-tocopherol (EC 5.5.1.24)
   enzyme: δ-tocopherol cyclase, encoded by Brara.K00688
   follows step 2
7. S-adenosyl-L-methionine + δ-tocopherol => H+ + β-tocopherol + S-adenosyl-L-homocysteine (EC 2.1.1.95)
   enzyme: δ-tocopherol methyltransferase, encoded by Brara.B01603, Brara.B02572, Brara.E00994

Genes (8): Brara.I05404, Brara.J00452, Brara.G00143, Brara.G01997, Brara.K00688, Brara.B01603, Brara.B02572, Brara.E00994

Pathway name: vitamin E biosynthesis (tocopherols)

Identifier: PWY-1422
Synonyms: tocopherol biosynthesis
Pathway class: Vitamin Biosynthesis; Quinol and Quinone Biosynthesis
Evidence in the reference record: computational

Summary (from the reference record of this pathway):
Vitamin E refers to a collection of tocopherols including alpha-, beta-, gamma-, and delta-tocopherols which differ only in the number and position of methyl groups on the chromanol ring. Tocopherols are essential dietary components for humans and animals and act primarily as antioxidants. As for plants, they are proposed to be involved in the protection of chloroplast lipids and chlorophylls against oxidative damages. Alpha-tocopherol has been shown with the highest vitamin E activity. Tocopherols are synthesized only by photosynthetic organisms. Genes of all the pathway enzymes have been cloned from Arabidopsis.
